Organism: Cenchrus purpureus
Source: MapMan bin assignment (PLAZA 5.0)

N-acetylglutamate synthase (4):
GWHGAORA006453 GWHGAORA028052 GWHGAORA049385 GWHGAORA053078

N-acetylglutamate kinase (6):
GWHGAORA021945, GWHGAORA062561, GWHGAORA060064, GWHGAORA060098, GWHGAORA024704, GWHGAORA062543

N-acetylglutamate-5-phosphate reductase (4):
GWHGAORA051740, GWHGAORA051746, GWHGAORA018872, GWHGAORA018858

N2-acetylornithine aminotransferase (2):
GWHGAORA039509, GWHGAORA039532

Acetyltransferase (3):
GWHGAORA055547, GWHGAORA055517, GWHGAORA027131

N2-acetylornithine deacetylase (3):
GWHGAORA060304, GWHGAORA060306, GWHGAORA024869

MapMan bin: Amino acid metabolism > biosynthesis > glutamate family > glutamate-derived amino acids > ornithine
Identifier: 4.1.1.1.1
Parent bin: Amino acid metabolism > biosynthesis > glutamate family > glutamate-derived amino acids
Child terms with annotated genes: Amino acid metabolism > biosynthesis > glutamate family > glutamate-derived amino acids > ornithine > N-acetylglutamate synthase (4); Amino acid metabolism > biosynthesis > glutamate family > glutamate-derived amino acids > ornithine > N-acetylglutamate kinase (6); Amino acid metabolism > biosynthesis > glutamate family > glutamate-derived amino acids > ornithine > N-acetylglutamate-5-phosphate reductase (4); Amino acid metabolism > biosynthesis > glutamate family > glutamate-derived amino acids > ornithine > N2-acetylornithine aminotransferase (2); Amino acid metabolism > biosynthesis > glutamate family > glutamate-derived amino acids > ornithine > N2-acetylornithine:glutamate acetyltransferase (3); Amino acid metabolism > biosynthesis > glutamate family > glutamate-derived amino acids > ornithine > N2-acetylornithine deacetylase (3)
